Regulon: LOC106309945 targets (part 2 of 2)
Species: Brassica oleracea
Database: PlantRegMap
Product: ethylene-responsive transcription factor CRF4-like
Method: promoter motif matches that lie in conserved elements or pass the FunTFBS conservation filter

Targets with a motif in a conserved element, continued:
LOC106318952 LOC106328759 LOC106301056 LOC106317131 LOC106296902 LOC106331388 LOC106303423 LOC106294464 LOC106296688 LOC106304595 LOC106304176 LOC106329936 LOC106296856 LOC106326943 LOC106324695 LOC106303302 LOC106326995 LOC106306854 LOC106311963 LOC106315548 LOC106318871 LOC106332497 LOC106318418 LOC106343104 LOC106310776
LOC106317987 LOC106310191 LOC106296315 LOC106308701 LOC106328436 LOC106309671 LOC106339337 LOC106315045 LOC106328115 LOC106308753 LOC106309639 LOC106319357 LOC106309627 LOC106305575 LOC106339979 LOC106325461 LOC106327377 LOC106318240 LOC106303699 LOC106336791 LOC106327302 LOC106292791 LOC106302412 LOC106296972 LOC106298645
LOC106323169 LOC106309980 LOC106343487 LOC106330169 LOC106295293 LOC106300953 LOC106334616 LOC106341601 LOC106301613 LOC106324096 LOC106341200 LOC106312377 LOC106308858 LOC106329715 LOC106295470 LOC106314970 LOC106303565 LOC106294657 LOC106336183 LOC106313324 LOC106329315 LOC106316661 LOC106310141 LOC106322980 LOC106302318
LOC106310652 LOC106335284 LOC106296443 LOC106324412 LOC106318595 LOC106301334 LOC106294331 LOC106310742 LOC106334850 LOC106343002 LOC106307368 LOC106342516 LOC106326797 LOC106300497 LOC106325759 LOC106319229 LOC106292450 LOC106328370 LOC106322986 LOC106329325 LOC106298530 LOC106339561 LOC106319311 LOC106318097 LOC106344901
LOC106337936 LOC106331592 LOC106310068 LOC106303921 LOC106304924 LOC106312460 TRNAE-UUC LOC106313975 LOC106328774 LOC106295725 LOC106336305 LOC106293938 rpl2 LOC106341988 LOC106336838 LOC106336671 LOC106321206 LOC106303510 LOC106313418 LOC106302107 LOC106315307 LOC106335403 LOC106336272 LOC106315418 LOC106303845
LOC106318986 LOC106333859 LOC106297702 LOC106312277 LOC106307256 LOC106331000 LOC106299329 LOC106319448 LOC106307776 LOC106324987 LOC106293390 LOC106319168 LOC106309406 LOC106339641 LOC106316594 LOC106327323 LOC106309466 LOC106341369 LOC106323056 LOC106341945 LOC106304306 LOC106313610 LOC106297867 LOC106318710 LOC106304151
LOC106311907 LOC106340543 LOC106301144 LOC106317301 LOC106341769 LOC106304779 LOC106342024 LOC106332011 LOC106334489 LOC106342412 LOC106319478 LOC106339541 LOC106296663 LOC106293686 LOC106326578 LOC106295346 LOC106303779 LOC106312635 LOC106339544 LOC106299643 LOC106329853 LOC106314070 LOC106317925 LOC106335067 LOC106310439
LOC106301767 LOC106342376 LOC106329858 LOC106313507 LOC106326932 LOC106315571 LOC106328600 LOC106297474 LOC106310350 LOC106319385 LOC106327270 LOC106295381 LOC106329473 LOC106320483 LOC106340078 LOC106326679 LOC106331987 LOC106324226 LOC106342003 LOC106300302 LOC106333273 LOC106300133 LOC106312848 LOC106296102 LOC106312543
LOC106328020 LOC106295357 LOC106295144 LOC106341572 LOC106295212 LOC106295234 LOC106311566 LOC106323074 LOC106327949 LOC106335044 LOC106341636 LOC106302393 LOC106293924 LOC106299784 LOC106337874 LOC106343837 LOC106301514 LOC106343515 LOC106325863 LOC106292572 LOC106333598 LOC106292631 LOC106310555 LOC106334684 LOC106337236
LOC106323301 LOC106292645 LOC106309877 LOC106315949 LOC106330058 LOC106308320 TRNAL-AAG LOC106296163 LOC106301531 LOC106331922 LOC106309416 LOC106306170 LOC106312911 LOC106325859 LOC106335365 LOC106298855 LOC106296202 LOC106308128 LOC106297058 LOC106335309 LOC106341925 LOC106329192 LOC106305874 LOC106334756 LOC106324979
LOC106307721 LOC106336484 TRNAS-AGA LOC106344403 LOC106318965 LOC106298730 LOC106296357 LOC106299046 LOC106308427 LOC106303424 LOC106344022 TRNAF-GAA LOC106298967 LOC106294272 LOC106312947 LOC106322896 LOC106319092 LOC106313424 LOC106302084 LOC106327254 LOC106312207 LOC106307928 LOC106335334 LOC106304839 LOC106312413
LOC106342603 LOC106297114 LOC106307391 LOC106311500 LOC106304220 LOC106298875 LOC106307123 LOC106311992 LOC106332254 LOC106310765 LOC106312801 LOC106342740 LOC106343418 LOC106321648 LOC106292723 LOC106296489 LOC106303730 LOC106334101 LOC106298286 LOC106318748 LOC106328758 LOC106301592 LOC106297785 LOC106327810 LOC106303007
LOC106296895 LOC106344642 LOC106292819 LOC106342634 LOC106342494 LOC106299916 LOC106307090 LOC106332429 LOC106295072 LOC106331737 LOC106334582 LOC106334981 LOC106296631 LOC106332458 LOC106332091 LOC106309913 LOC106318065 LOC106313139 LOC106296547 LOC106306888 LOC106325645 LOC106334798 LOC106310384 LOC106303473 LOC106335351
LOC106325121 LOC106298204 LOC106300739 LOC106343302 LOC106312325 LOC106301916 LOC106325541 LOC106296831 LOC106317977 LOC106327618 LOC106309657 LOC106298305 LOC106332776 LOC106334655 LOC106309544 LOC106336544 LOC106324913 LOC106299523 LOC106334379 LOC106308424 LOC106299952 TRNAD-GUC LOC106328030 LOC106318001 LOC106309273
LOC106336055 LOC106334147 LOC106311547 LOC106341691 LOC106339474 LOC106326203 LOC106294753 LOC106339162 LOC106326768 LOC106307735 LOC106307558 LOC106328755 LOC106334705 LOC106330946 LOC106311974 LOC106292932 LOC106327626 LOC106293864 LOC106342093 LOC106305359 LOC106305830 LOC106333984 LOC106317403 LOC106344568 LOC106317545
LOC106312702 LOC106309816 LOC106316069 LOC106335083 LOC106319782 LOC106324525 LOC106301467 LOC106309576 LOC106341978 LOC106330858 LOC106327033 LOC106312958 LOC106301230 LOC106327181 LOC106313564 LOC106292196 LOC106295138 LOC106304510 LOC106304611 LOC106334817 LOC106333884 TRNAR-ACG LOC106307763 LOC106335861 LOC106295161
LOC106298562 LOC106332067 LOC106305006 LOC106308525 LOC106308420 LOC106335233 LOC106329735 LOC106330069 LOC106306870 LOC106301425 LOC106306713 LOC106296232 LOC106293409 LOC106309577 LOC106337298 LOC106343477 LOC106342793 LOC106339365 LOC106336020 LOC106341828 LOC106318298 LOC106293076 LOC106342448 LOC106310169 LOC106316433
LOC106327229 LOC106342388 LOC106342546 LOC106310454 LOC106318239 LOC106300942 LOC106292341 LOC106331259 LOC106295356 LOC106327721 LOC106318662 LOC106315798 LOC106337096 LOC106304725 LOC106296071 LOC106315318 LOC106331569 LOC106306050 TRNAV-AAC LOC106320748 LOC106322447 LOC106300912 LOC106304680 LOC106322756 LOC106317926
LOC106330047 LOC106343707 LOC106318085 LOC106299821 LOC106307643 LOC106307222 LOC106297761 LOC106342407 LOC106295791 LOC106339817 LOC106328856 LOC106328331 LOC106321272 LOC106300217 LOC106318558 LOC106310428 LOC106307523 LOC106341723 LOC106343937 LOC106296046 LOC106320353 LOC106317900 LOC106296434 LOC106294005 LOC106294757
LOC106306458 LOC106293104 LOC106341434 LOC106343976 LOC106300544 LOC106326068 LOC106325137 LOC106318215 LOC106304488 LOC106324720 LOC106318478 LOC106305407 LOC106324650 LOC106307592 LOC106295160 LOC106312802 LOC106327119 LOC106313517 LOC106301876 LOC106337823 LOC106305877 LOC106311631 LOC106334096 LOC106332987 LOC106303754
LOC106295187 LOC106336223 LOC106295671 LOC106319210 LOC106336928 LOC106328679 LOC106335080 LOC106313605 LOC106301990 LOC106296556 LOC106309823 LOC106296177 LOC106329495 LOC106344570 LOC106334014 LOC106335472 LOC106342214 LOC106297766 LOC106299848 LOC106310939 LOC106311933 LOC106292347 LOC106320214 LOC106316266 LOC106295382
LOC106338547 LOC106315946 LOC106343431 LOC106331823 LOC106314791 LOC106294308 LOC106307756 LOC106318175 LOC106332990 LOC106302447 LOC106313971 LOC106315273 LOC106315843 LOC106319554 LOC106302055 LOC106315818 LOC106331029 LOC106319513 LOC106305971 LOC106321257 LOC106313074 LOC106326424 LOC106343147 LOC106328380 LOC106323191
LOC106296200 LOC106306572 LOC106296538 LOC106303037 LOC106343961 LOC106331593 LOC106320339 LOC106343991 LOC106310003 LOC106320215 LOC106306525 LOC106344282 LOC106303932 LOC106333154 LOC106311286 LOC106306250 LOC106342619 LOC106305329 LOC106298537 LOC106335247 LOC106299811 LOC106338802 LOC106298455 LOC106317520 LOC106331237
LOC106330692 LOC106329917 LOC106327592 LOC106339495 LOC106311378 LOC106308742 LOC106292781 LOC106326399 LOC106296079 LOC106301166 LOC106310443 LOC106298877 LOC106308258 LOC106339520 LOC106306215 LOC106323199 LOC106292492 LOC106338882 LOC106336686 LOC106312610 LOC106343746 LOC106323407 LOC106324839 LOC106316648 LOC106306216
LOC106341302 LOC106308148 LOC106300023 TRNAQ-CUG LOC106336606 LOC106293208 LOC106335454 LOC106310250 LOC106297604 LOC106334445 LOC106334533 LOC106319156 LOC106321516 LOC106313691 LOC106336503 LOC106320111 LOC106292258 LOC106319517 LOC106332173 LOC106339810 LOC106340540 LOC106300145 LOC106343339 LOC106311519 LOC106317773
LOC106300946 LOC106298380 LOC106294352 LOC106330770 LOC106308767 LOC106333744 LOC106312455 LOC106304961 LOC106341116 LOC106295990 LOC106297005 LOC106299042 LOC106312693 LOC106305113 LOC106301099 LOC106311397 LOC106331675 LOC106311993 LOC106341079 LOC106334918 LOC106331362 LOC106340634 LOC106338743 LOC106315813 LOC106342488
LOC106306101 LOC106318016 LOC106333959 LOC106305972 LOC106292564 LOC106311592 LOC106331790 LOC106292881 LOC106319426 LOC106306175 LOC106298194 LOC106293471 LOC106336424 LOC106299306 LOC106335889 LOC106305142 LOC106321863 LOC106318408 LOC106322796 LOC106336395 LOC106336830 LOC106336151 LOC106307056 LOC106319261 LOC106327524
LOC106300580 LOC106316124 LOC106324694 LOC106320587 LOC106312769 LOC106303311 LOC106317742 LOC106294765 LOC106314338 LOC106324603 LOC106309992 LOC106320537 LOC106334529 LOC106337302 LOC106331305 LOC106309792 LOC106341982 LOC106334177 LOC106292860 LOC106337979 LOC106305962 LOC106339120 LOC106319248 LOC106323122 LOC106325115
LOC106295329 LOC106344280 LOC106318250 LOC106315123 LOC106298718 LOC106322088 LOC106336668 LOC106307871 LOC106308082 LOC106292673 LOC106317063 LOC106304060 LOC106301050 LOC106340301 LOC106311783 LOC106314379 LOC106341773 LOC106313700 LOC106307935 LOC106318035 LOC106317808 LOC106327165 LOC106301342 LOC106294334 LOC106311606
LOC106325649 LOC106332915 LOC106310546 LOC106338976 LOC106326880 LOC106327339 LOC106307688 LOC106328026 LOC106308083 LOC106315848 LOC106318525 LOC106337087 LOC106310224 LOC106300096 LOC106335150 LOC106331264 LOC106324333 LOC106326767 LOC106311473 LOC106293891 LOC106332200 LOC106315736 LOC106308564 LOC106312871 LOC106306389
LOC106312130 LOC106300672 LOC106329551 LOC106313673 LOC106323319 LOC106305643 LOC106332560 LOC106323870 LOC106296691 LOC106293256 LOC106307653 LOC106296552 LOC106339517 LOC106318339 LOC106301458 LOC106319303 LOC106328805 LOC106342594 LOC106318865 LOC106299971 LOC106336023 LOC106326726 LOC106325891 LOC106303273 LOC106337363
LOC106318214 LOC106313952 LOC106342864 LOC106323778 LOC106306091 LOC106313746 LOC106312705 LOC106328342 LOC106308446 LOC106335787 LOC106320823 LOC106327291 LOC106312318 LOC106319356 LOC106318559 LOC106332752 LOC106311994 LOC106325870 LOC106313420 LOC106308423 LOC106337478 LOC106334139 LOC106292499 LOC106343334 LOC106312129
LOC106302098 LOC106300216 LOC106328859 LOC106339364 LOC106328825 LOC106331332 LOC106299917 LOC106311559 LOC106329482 TRNAG-UCC LOC106320781 LOC106315298 LOC106295712 LOC106311565 LOC106303279 LOC106311809 LOC106333057 LOC106316906 LOC106323138 LOC106313426 LOC106320196 LOC106297010 LOC106317870 LOC106307380 LOC106299267
LOC106296111 LOC106318819 LOC106310969 LOC106338967 LOC106340323 LOC106339418 LOC106318424 LOC106329019 LOC106312474 LOC106344884 LOC106327684 LOC106336681 LOC106334784 LOC106298569 LOC106334304 LOC106330715 LOC106329805 LOC106339284 LOC106313697 LOC106318371 LOC106332590 LOC106322596 LOC106309809 LOC106318643 LOC106301281
LOC106316092 LOC106313962 LOC106318362 LOC106307757 LOC106318361 LOC106335165 LOC106318510 LOC106304915 LOC106320264 LOC106335163 LOC106329826 LOC106325963 LOC106298298 LOC106307665 trnG LOC106335087 LOC106336459 LOC106331992 LOC106309534 LOC106318108 LOC106308777 LOC106309756 LOC106320189 LOC106306213 LOC106310917
LOC106341252 LOC106310143 LOC106342528 LOC106305161 LOC106332834 LOC106338597 LOC106324933 LOC106342538 LOC106310592 LOC106305136 LOC106316800 LOC106308369 LOC106331492 LOC106335473 LOC106313289 LOC106318686 LOC106311404 LOC106301587 LOC106313412 LOC106312453 LOC106302110 LOC106318245 LOC106343869 LOC106329427 LOC106340180
TRNAH-GUG LOC106307995 LOC106295849 LOC106318062 LOC106322476 LOC106303705 LOC106295123 LOC106316856 LOC106301914 LOC106295905 LOC106313960 LOC106303857 LOC106300063 LOC106304582 LOC106342691 LOC106322633 LOC106300593 LOC106293793 LOC106295441 TRNAP-AGG LOC106300724 LOC106310698 LOC106339743 LOC106339196 LOC106309936
LOC106294507 LOC106327329 LOC106318313 LOC106301565 LOC106319282 LOC106294502 LOC106344278 LOC106295880 LOC106306588 LOC106343668 LOC106293470 LOC106312743 LOC106317881 LOC106311746 LOC106343031 LOC106320716 LOC106343698 LOC106294803 LOC106301363 LOC106320311 LOC106305762 LOC106319691 LOC106309852 LOC106318308 LOC106331276
LOC106319707 LOC106326774 LOC106305082 LOC106344515 LOC106317423 LOC106328279 LOC106311085 LOC106310755 LOC106311656 LOC106309751 LOC106296869 LOC106304320 LOC106305385 LOC106318762 LOC106327743 LOC106307166 LOC106328895 LOC106306114 LOC106300201 LOC106316452 LOC106317722 LOC106303680 LOC106332898 LOC106298585 LOC106308618
LOC106319907 LOC106336432 LOC106311472 LOC106318146 LOC106293860 LOC106312484 LOC106325662 LOC106327292 LOC106296368 LOC106316090 LOC106292795 LOC106339849 LOC106325774 LOC106300179 LOC106300386 LOC106312256 LOC106344572 LOC106343108 LOC106335834 LOC106304453 LOC106319566 LOC106334010 LOC106318521 LOC106304633 LOC106297682
LOC106292664 LOC106313669 LOC106318337 LOC106322843 LOC106300457 LOC106311590 LOC106327963 LOC106332409 LOC106343493 LOC106317067 LOC106307468 LOC106311996 LOC106309767 LOC106296216 LOC106319443 LOC106313189 LOC106333696 LOC106328080 LOC106334579 LOC106337511 LOC106300808 LOC106316387 LOC106319024 LOC106312777 LOC106332594
LOC106342591 LOC106324703 LOC106311884 LOC106315649 atp4 LOC106334883 LOC106331938 LOC106293485 LOC106336865 LOC106328492 LOC106332155 LOC106333408 LOC106307847 LOC106337358 LOC106330590 LOC106327526 LOC106330795 LOC106318290 LOC106320369 LOC106341994 LOC106299994 LOC106331556 LOC106294520 LOC106316208 LOC106329798
LOC106338072 TRNAS-UGA LOC106298469 LOC106294428 LOC106301374 LOC106295870 LOC106299175 LOC106331789 LOC106308733 LOC106320647 LOC106316094 LOC106300586 LOC106300034 LOC106319762 LOC106333941 LOC106344393 LOC106330924 LOC106339437 LOC106293072 LOC106296981 LOC106341802 LOC106295345 LOC106294958 LOC106311217 LOC106326736
LOC106335926 LOC106318886 LOC106341096 LOC106324278 LOC106318999 LOC106341690 LOC106297333 LOC106319264 LOC106310523 LOC106334721 LOC106338915 TRNAR-CCU LOC106341380 LOC106297836 LOC106328050 LOC106310089 LOC106316723 LOC106308011 nad5 LOC106310869 LOC106295262 LOC106306546 LOC106317743 LOC106333991 LOC106318934
LOC106303918 LOC106343308 LOC106294834 LOC106309546 LOC106328047 LOC106313135 LOC106345101 LOC106328010 LOC106300379 LOC106336745 LOC106334910 LOC106312414 LOC106308771 LOC106306867 LOC106311440 LOC106310782 LOC106314917 LOC106340436 LOC106337475 LOC106307696 LOC106315482 LOC106315238 LOC106305232 LOC106325380 LOC106343517
LOC106301161 LOC106344150 LOC106319291 LOC106325265 LOC106312357 LOC106304079 LOC106326962 LOC106343427 LOC106296662 LOC106303506 LOC106312220 LOC106295546 LOC106326986 LOC106297767 LOC106301236 LOC106309692 LOC106341894 LOC106317851 LOC106318124 LOC106333682 LOC106336777 LOC106319362 LOC106296593 LOC106303207 LOC106311587
LOC106318264 LOC106306759 LOC106344126 LOC106334491 LOC106336010 LOC106322919 LOC106332107 LOC106304282 LOC106317543 LOC106301067 LOC106314413 LOC106304257 LOC106296268 LOC106308572 LOC106325187 LOC106336110 LOC106340864 LOC106294698 LOC106310558 LOC106300362 LOC106294970 LOC106318837 LOC106320960 LOC106301619 LOC106318405
LOC106319787 LOC106330209 LOC106317544 LOC106313575 LOC106342796 LOC106335629 LOC106333437 LOC106339197 LOC106323294 LOC106311431 LOC106317892 LOC106294463 LOC106321728 LOC106292856 LOC106336383 LOC106321151 LOC106312372 LOC106317731 LOC106338644 LOC106303721 LOC106306217 LOC106343725 LOC106326640 LOC106297967 LOC106342648
LOC106328179 LOC106311017 LOC106329452 LOC106294679 LOC106327242 LOC106318237 LOC106313887 LOC106333115 LOC106344353 LOC106334430 LOC106298356 LOC106311006 LOC106295101 LOC106331763 LOC106313207 LOC106294558 LOC106297717 LOC106307865 LOC106319295 LOC106326149 LOC106311244 LOC106313601 LOC106295763 LOC106335817 LOC106320247
LOC106292885 LOC106302317 LOC106331434 LOC106335883 LOC106312663 LOC106296934 LOC106333566 LOC106331738 LOC106293704 LOC106295668 LOC106343862 LOC106323816 LOC106332811 LOC106331345 LOC106313664 LOC106317893 LOC106342951 LOC106306913 LOC106325927 LOC106308062 LOC106334846 LOC106319323 LOC106318894 LOC106300257 LOC106317735
LOC106339899 TRNAA-AGC LOC106313512 LOC106343052 LOC106300460 LOC106334268 LOC106326714 LOC106292490 LOC106342697 LOC106303258 LOC106304854 LOC106306626 LOC106326718 LOC106326125 LOC106295793 LOC106332232 LOC106300121 LOC106323129 LOC106302029 LOC106294702 LOC106294098 LOC106307418 LOC106328577 LOC106338629 LOC106313520
LOC106310673 LOC106332801 LOC106342524 LOC106332192 LOC106307751 LOC106335912 LOC106327108 LOC106318631 LOC106294304 LOC106326014 LOC106337067 LOC106342113 LOC106312263 LOC106307731 LOC106335692 LOC106313547 LOC106303783 LOC106337680 LOC106325553 LOC106314937 LOC106327820 LOC106330543 LOC106299562 LOC106319477 LOC106332315
LOC106311234 LOC106293249 LOC106318676 LOC106335981 LOC106343341 LOC106300525 LOC106296412 LOC106313188 LOC106301160 LOC106314012 LOC106325591 LOC106336768 LOC106328773 LOC106314179 LOC106339373 LOC106302538 LOC106312228 LOC106298099 TRNAW-CCA LOC106319400 LOC106337220 LOC106318746 LOC106341980 LOC106296318 LOC106336016
LOC106295971 LOC106310059 LOC106306352 LOC106330406 LOC106304129 LOC106312919 LOC106322624 LOC106339530 LOC106334100 LOC106310856 LOC106325146 LOC106305706 TRNAG-GCC LOC106336195 LOC106304035 LOC106341713 LOC106338066 LOC106336513 LOC106339256 LOC106303032
